Organism: Salegentibacter mishustinae. Proteins placed by automatic annotation (unreviewed entries).

Other members. Genes: APR42_13750 (A0A0Q9ZM54), APR42_14745 (A0A0Q9ZMF7)

Pathway: DNA replication (genetic information processing) in Salegentibacter mishustinae.
